N(7)-methylguanine-tRNA biosynthesis in Paucihalobacter ruber

Class: tRNA modification. Proteins placed by automatic annotation (unreviewed entries).

Member: tRNA (guanine(46)-N(7))-methyltransferase (EC 2.1.1.33). Genes: trmB (FJ651_03575, A0A506PQX7)
  guanosine(46) in tRNA + S-adenosyl-L-methionine = N(7)-methylguanosine(46) in tRNA + S-adenosyl-L-homocysteine [RHEA:42708]
